A KEGG organism pathway
Organism: Methyloversatilis sp. RAC08 (Prokaryotes > Bacteria > Betaproteobacteria > Methyloversatilis)
Genes are placed on KEGG's reference pathway by orthology. The organism may not use every step.

[Genes]
- BSY238_1441: NUDIX domain protein [K08311; EC 3.6.1.-]
- BSY238_3407: ribonuclease, Rne/Rng family domain protein [K08300; EC 3.1.26.12]
- eno (BSY238_268): phosphopyruvate hydratase [K01689; EC 4.2.1.11]
- pnp (BSY238_3564): polyribonucleotide nucleotidyltransferase [K00962; EC 2.7.7.8]
- BSY238_1422: hypothetical protein [K11927; EC 5.6.2.7]
- BSY238_3266: DEAD/DEAH box helicase family protein [K11927; EC 5.6.2.7]
- rnr (BSY238_29): ribonuclease R [K12573; EC 3.1.13.1]
- recQ (BSY238_1421): ATP-dependent DNA helicase RecQ [K03654; EC 5.6.2.4]
- rho (BSY238_2616): transcription termination factor Rho [K03628]
- BSY238_2042: hsp70 family protein [K04043]
- dnaK (BSY238_3167): chaperone protein DnaK [K04043]
- groL (BSY238_1139): chaperonin GroL [K04077; EC 5.6.1.7]
- hfq (BSY238_37): RNA chaperone Hfq [K03666]
- ppk1 (BSY238_3586): polyphosphate kinase 1 [K00937; EC 2.7.4.1]
- pcnB (BSY238_896): poly(A) polymerase family protein [K00970; EC 2.7.7.19]

Name of this pathway: RNA degradation - Methyloversatilis sp. RAC08
KEGG pathway metr03018
Class: Genetic Information Processing > Folding, sorting and degradation
